Pathway: beta-Lactam resistance - Limnoglobus roseus
KEGG pathway lrs01501
Organism: Limnoglobus roseus (Prokaryotes > Bacteria > Planctomycetota > Limnoglobus)
The steps and any description are KEGG's general ones. This genome's genes are matched to them by orthology.
Class: Human Diseases > Drug resistance: antimicrobial

Interactions and regulation (reference wiring, genes placed by orthology)
- PX52LOC_06798 [blaI]/PX52LOC_02922 [blaI]/PX52LOC_05914 [blaI] represses expression of PX52LOC_05294 [penP].
- PX52LOC_05294 [penP] inhibits beta-Lactam antibiotics.
- beta-Lactam antibiotics inhibits the complex of PX52LOC_06852 [acrA]/PX52LOC_07869 [acrA] + PX52LOC_06849 [oprM].
- PX52LOC_03163 [bla2] inhibits beta-Lactam antibiotics.

Genes
- PX52LOC_06798: BlaI/MecI/CopY family transcriptional regulator [K02171]
- PX52LOC_02922: BlaI/MecI/CopY family transcriptional regulator [K02171]
- PX52LOC_05914: BlaI/MecI/CopY family transcriptional regulator [K02171]
- PX52LOC_05294: serine hydrolase [K17836; EC 3.5.2.6]
- PX52LOC_06852: efflux RND transporter periplasmic adaptor subunit [K03585]
- PX52LOC_07869: efflux RND transporter periplasmic adaptor subunit [K03585]
- PX52LOC_06849: TolC family protein [K18139]
- PX52LOC_03163: subclass B3 metallo-beta-lactamase [K17837; EC 3.5.2.6]
